L-proline biosynthesis in Profundibacter amoris

Class: Amino-acid biosynthesis. Proteins placed by automatic annotation (unreviewed entries).

Sub-pathway: L-glutamate 5-semialdehyde from L-glutamate
Step 1 of 2: glutamate 5-kinase (EC 2.7.2.11). Genes: proB (BAR1_07790, A0A347UG60)
  L-glutamate + ATP = L-glutamyl 5-phosphate + ADP [RHEA:14877]
Step 2 of 2: glutamate-5-semialdehyde dehydrogenase (EC 1.2.1.41). Genes: proA (BAR1_07795, A0A347UG61)
  L-glutamate 5-semialdehyde + phosphate + NADP(+) = L-glutamyl 5-phosphate + NADPH + H(+) [RHEA:19541]

Sub-pathway: L-proline from L-glutamate 5-semialdehyde
Step 1 of 1: pyrroline-5-carboxylate reductase (EC 1.5.1.2). Genes: proC (BAR1_13425, A0A347UJ09)
  L-proline + NADP(+) = (S)-1-pyrroline-5-carboxylate + NADPH + 2 H(+) [RHEA:14109]
  L-proline + NAD(+) = (S)-1-pyrroline-5-carboxylate + NADH + 2 H(+) [RHEA:14105]
